EMBL GEMs Thermosinus carboxydivorans Nor1: Citric Acid Cycle
Organism: Thermosinus carboxydivorans Nor1
6 reactions and 13 genes.
The model file names no subsystems; reactions are grouped by the subsystem or pathway that their identifiers have in BiGG, VMH, KEGG or MetaCyc, so a group may be only a fragment of its pathway.

reaction | equation | compartment | EC | gene rule | PMID
ACONT: Aconitase | Citrate <-> Isocitrate | cytosol | 4.2.1.3 | WP_007288565.1 or (WP_007290634.1 and WP_007290635.1) | -
ACONTb: Aconitase (half-reaction B, Isocitrate hydro-lyase) | Cis-Aconitate + H2O <-> Isocitrate | cytosol | 4.2.1.3 | WP_007288565.1 | -
ACONTa: Aconitase (half-reaction A, Citrate hydro-lyase) | Citrate <-> Cis-Aconitate + H2O | cytosol | 4.2.1.3 | WP_007288565.1 | -
CITL: Citrate lyase | Citrate -> Acetate + Oxaloacetate | cytosol | 4.1.3.6 | (WP_007288567.1 and WP_007288568.1 and WP_007288569.1) or (WP_007288567.1 and WP_007288568.1 and WP_007289004.1) or (WP_007288567.1 and WP_007288569.1 and WP_007289003.1) or (WP_007288567.1 and WP_007289003.1 and WP_007289004.1) | -
MDH: Malate dehydrogenase | L-Malate + NAD+ <-> H+ + NADH + Oxaloacetate | cytosol | 1.1.1.37 | WP_007288548.1 or WP_007290007.1 or WP_083795355.1 | -
FUM: Fumarase | Fumarate + H2O <-> L-Malate | cytosol | 4.2.1.2 | WP_007287966.1 and WP_007289279.1 | -

Genes: WP_007288565.1, WP_007290634.1, WP_007290635.1, WP_007288567.1, WP_007288568.1, WP_007288569.1, WP_007289004.1, WP_007289003.1, WP_007287966.1, WP_007289279.1, WP_007288548.1, WP_007290007.1, WP_083795355.1